Pathway: Histidine metabolism - Dermochelys coriacea (leatherback sea turtle)
KEGG pathway dcc00340
Organism: Dermochelys coriacea (leatherback sea turtle) (Eukaryotes > Animals > Reptiles > Testudines)
Derived from the reference map by orthology, which does not show that the pathway is active here.
Class: Metabolism > Amino acid metabolism

Histidine degradation, histidine => N-formiminoglutamate => glutamate (module M00045, complete in this genome)
1. L-Histidine => Urocanate. L-Histidine <=> Urocanate + Ammonia (R01168, EC 4.3.1.3). Catalysed by histidine ammonia-lyase: HAL (119850002).
2. Urocanate => 4-Imidazolone-5-propanoate. 4-Imidazolone-5-propanoate <=> Urocanate + H2O (R02914, EC 4.2.1.49). Catalysed by urocanate hydratase: UROC1 (119858895).
3. 4-Imidazolone-5-propanoate => N-Formimino-L-glutamate. 4-Imidazolone-5-propanoate + H2O <=> N-Formimino-L-glutamate (R02288, EC 3.5.2.7). Catalysed by imidazolonepropionase: AMDHD1 (119852855).
4. N-Formimino-L-glutamate => N-Formyl-L-glutamate. Reaction R02286. No gene is listed for this step.
5. N-Formyl-L-glutamate => L-Glutamate. Reaction R00525. No gene is listed for this step.
- Alternative to steps 4-5: N-Formimino-L-glutamate <=> L-Glutamate. 5-Formiminotetrahydrofolate + L-Glutamate <=> Tetrahydrofolate + N-Formimino-L-glutamate (R02287, EC 2.1.2.5). Catalysed by glutamate formiminotransferase / formiminotetrahydrofolate cyclodeaminase: FTCD (119863566).

Further reactions
- N(pi)-Methyl-L-histidine => beta-Alanyl-N(pi)-methyl-L-histidine. ATP + N(pi)-Methyl-L-histidine + beta-Alanine <=> ADP + Orthophosphate + beta-Alanyl-N(pi)-methyl-L-histidine (R03286, EC 6.3.2.11). Catalysed by carnosine synthase: CARNS1 (119857796).
- beta-Alanyl-N(pi)-methyl-L-histidine => N(pi)-Methyl-L-histidine. beta-Alanyl-N(pi)-methyl-L-histidine + H2O <=> beta-Alanine + N(pi)-Methyl-L-histidine (R03288, EC 3.4.13.20). Catalysed by beta-Ala-His dipeptidase: CNDP1 (119851305).
- Imidazole-4-acetaldehyde => Imidazole-4-acetate. Imidazole-4-acetaldehyde + NAD+ + H2O <=> Imidazole-4-acetate + NADH + H+ (R04065, EC 1.2.1.3). Catalysed by aldehyde dehydrogenase (NAD+): ALDH2 (119843761), ALDH3A2 (119844509), ALDH16A1 (119847241); aldehyde dehydrogenase family 9 member A1: ALDH9A1 (119859999); aldehyde dehydrogenase family 7 member A1: ALDH7A1 (119855754).
- N-Formyl-L-aspartate => L-Aspartate. N-Formyl-L-aspartate + H2O <=> Formate + L-Aspartate (R00526, EC 3.5.1.15). Catalysed by aspartoacylase: ASPA (119844682).
- L-Histidine => Carnosine. ATP + L-Histidine + beta-Alanine <=> ADP + Orthophosphate + Carnosine (R01164, EC 6.3.2.11). Catalysed by carnosine synthase: CARNS1.
- Carnosine => L-Histidine. Carnosine + H2O <=> beta-Alanine + L-Histidine (R01166, EC 3.4.13.18, 3.4.13.20). Catalysed by beta-Ala-His dipeptidase: CNDP1; cytosolic nonspecific dipeptidase: CNDP2 (119851962).
- L-Histidine => Histamine. L-Histidine <=> Histamine + CO2 (R01167, EC 4.1.1.22). Catalysed by histidine decarboxylase: HDC (119862925).
- Histamine => Imidazole-4-acetaldehyde. Histamine + Oxygen + H2O <=> Imidazole-4-acetaldehyde + Ammonia + Hydrogen peroxide (R02150, EC 1.4.3.22). Catalysed by diamine oxidase: AOC1 (119850720).
- Histamine => N-Methylhistamine. S-Adenosyl-L-methionine + Histamine <=> S-Adenosyl-L-homocysteine + N-Methylhistamine (R02155, EC 2.1.1.8). Catalysed by histamine N-methyltransferase: HNMT (119863406).
- N-Methylhistamine => Methylimidazole acetaldehyde. N-Methylhistamine + H2O + Oxygen <=> Methylimidazole acetaldehyde + Ammonia + Hydrogen peroxide (R04674, EC 1.4.3.22, 1.4.3.4). Catalysed by monoamine oxidase: 119843511, 119844627; diamine oxidase: AOC1.
- Methylimidazole acetaldehyde => Methylimidazoleacetic acid. Methylimidazole acetaldehyde + NAD+ + H2O <=> Methylimidazoleacetic acid + NADH + H+ (R04996, EC 1.2.1.5). Catalysed by aldehyde dehydrogenase (NAD(P)+): 119857218, ALDH3B1 (119857672).
- Carnosine => beta-Alanyl-N(pi)-methyl-L-histidine. S-Adenosyl-L-methionine + Carnosine <=> S-Adenosyl-L-homocysteine + beta-Alanyl-N(pi)-methyl-L-histidine (R02144, EC 2.1.1.22). Catalysed by carnosine N-methyltransferase: 119855781.

Modules complete in this genome
- Histidine degradation, histidine => N-formiminoglutamate => glutamate (M00045)
